Steroid biosynthesis - Apteryx mantelli mantelli (North Island brown kiwi)
KEGG pathway aam00100
Organism: Apteryx mantelli mantelli (North Island brown kiwi) (Eukaryotes > Animals > Birds > Palaeognathae)
Genes are placed on KEGG's reference pathway by orthology. The organism may not use every step.
Class: Metabolism > Lipid metabolism

Cholesterol biosynthesis, FPP => cholesterol (module M00101, partly present):
1) trans,trans-Farnesyl diphosphate => Presqualene diphosphate. 2 trans,trans-Farnesyl diphosphate <=> Diphosphate + Presqualene diphosphate (R00702, EC 2.5.1.21). Catalysed by farnesyl-diphosphate farnesyltransferase: FDFT1 (106483925).
2) Presqualene diphosphate => Squalene. Presqualene diphosphate + NADPH + H+ <=> Diphosphate + Squalene + NADP+ (R02872, EC 2.5.1.21). Catalysed by farnesyl-diphosphate farnesyltransferase: FDFT1.
3) Squalene => (S)-2,3-Epoxysqualene. Squalene + Oxygen + [Reduced NADPH---hemoprotein reductase] <=> (S)-2,3-Epoxysqualene + [Oxidized NADPH---hemoprotein reductase] + H2O (R02874, EC 1.14.14.17). Catalysed by squalene monooxygenase: SQLE (106496303).
4) (S)-2,3-Epoxysqualene <=> Lanosterol (R03199, EC 5.4.99.7). Catalysed by lanosterol synthase: LSS (106492318).
5) Lanosterol => 4,4-Dimethyl-5alpha-cholesta-8,14,24-trien-3beta-ol. Lanosterol + 3 [Reduced NADPH---hemoprotein reductase] + 3 Oxygen <=> 4,4-Dimethyl-5alpha-cholesta-8,14,24-trien-3beta-ol + Formate + 3 [Oxidized NADPH---hemoprotein reductase] + 4 H2O (R05640, EC 1.14.14.154). Catalysed by sterol 14alpha-demethylase: 106483616.
6) 4,4-Dimethyl-5alpha-cholesta-8,14,24-trien-3beta-ol => 14-Demethyllanosterol. 14-Demethyllanosterol + NADP+ <=> 4,4-Dimethyl-5alpha-cholesta-8,14,24-trien-3beta-ol + NADPH + H+ (R05639, EC 1.3.1.70). Catalysed by Delta14-sterol reductase (lamin-B receptor): LBR (106482709).
7) 14-Demethyllanosterol => 4alpha-Methylzymosterol-4-carboxylate. 14-Demethyllanosterol + 6 Ferrocytochrome b5 + 3 Oxygen + 6 H+ <=> 4alpha-Methylzymosterol-4-carboxylate + 6 Ferricytochrome b5 + 4 H2O (R07509, EC 1.14.18.9). Catalysed by methylsterol monooxygenase: MSMO1 (106484071).
8) 4alpha-Methylzymosterol-4-carboxylate => 3-Keto-4-methylzymosterol. 4alpha-Methylzymosterol-4-carboxylate + NADP+ <=> 3-Keto-4-methylzymosterol + NADPH + H+ + CO2 (R07494, EC 1.1.1.170). Catalysed by sterol-4alpha-carboxylate 3-dehydrogenase (decarboxylating): NSDHL (106489838).
9) 3-Keto-4-methylzymosterol => 4alpha-Methylzymosterol. 3-Keto-4-methylzymosterol + NADPH + H+ <=> 4alpha-Methylzymosterol + NADP+ (R07495, EC 1.1.1.270). Catalysed by 17beta-estradiol 17-dehydrogenase / 3beta-hydroxysteroid 3-dehydrogenase: HSD17B7 (106499711).
10) 4alpha-Methylzymosterol => 4alpha-Carboxy-5alpha-cholesta-8,24-dien-3beta-ol. 4alpha-Methylzymosterol + 6 Ferrocytochrome b5 + 3 Oxygen + 6 H+ <=> 4alpha-Carboxy-5alpha-cholesta-8,24-dien-3beta-ol + 6 Ferricytochrome b5 + 4 H2O (R12403, EC 1.14.18.9). Catalysed by methylsterol monooxygenase: MSMO1.
11) 4alpha-Carboxy-5alpha-cholesta-8,24-dien-3beta-ol => Zymosterone. 4alpha-Carboxy-5alpha-cholesta-8,24-dien-3beta-ol + NADP+ <=> Zymosterone + NADPH + H+ + CO2 (R12404, EC 1.1.1.170). Catalysed by sterol-4alpha-carboxylate 3-dehydrogenase (decarboxylating): NSDHL.
12) Zymosterone => Zymosterol. Zymosterone + NADPH + H+ <=> Zymosterol + NADP+ (R12405, EC 1.1.1.270). Catalysed by 17beta-estradiol 17-dehydrogenase / 3beta-hydroxysteroid 3-dehydrogenase: HSD17B7.
13) Zymosterol <=> 5alpha-Cholest-8-en-3beta-ol. Zymosterol + NADPH + H+ <=> 5alpha-Cholest-8-en-3beta-ol + NADP+ (R07498, EC 1.3.1.72). Catalysed by Delta24-sterol reductase: DHCR24 (106496004).
14) 5alpha-Cholest-8-en-3beta-ol => Lathosterol. Reaction R03353. No gene is listed for this step.
15) Lathosterol => 7-Dehydrocholesterol. Lathosterol + 2 Ferrocytochrome b5 + Oxygen + 2 H+ <=> 7-Dehydrocholesterol + 2 Ferricytochrome b5 + 2 H2O (R07215, EC 1.14.19.20). Catalysed by Delta7-sterol 5-desaturase: SC5D (106490218), 106491711.
16) 7-Dehydrocholesterol => Cholesterol. Cholesterol + NAD+ <=> 7-Dehydrocholesterol + NADH + H+ (R01451, EC 1.3.1.21). Catalysed by 7-dehydrocholesterol reductase: DHCR7 (106498340). Alternatively: Cholesterol + NADP+ <=> 7-Dehydrocholesterol + NADPH + H+ (R01456, EC 1.3.1.21). Catalysed by 7-dehydrocholesterol reductase: DHCR7.

Further reactions:
Obtusifoliol => 4alpha-Methyl-5alpha-ergosta-8,14,24(28)-trien-3beta-ol. Obtusifoliol + 3 [Reduced NADPH---hemoprotein reductase] + 3 Oxygen <=> 4alpha-Methyl-5alpha-ergosta-8,14,24(28)-trien-3beta-ol + Formate + 3 [Oxidized NADPH---hemoprotein reductase] + 4 H2O (R05731, EC 1.14.14.154). Catalysed by sterol 14alpha-demethylase: 106483616.
Delta7-Avenasterol => 5-Dehydroavenasterol. Delta7-Avenasterol + 2 Ferrocytochrome b5 + Oxygen + 2 H+ <=> 5-Dehydroavenasterol + 2 Ferricytochrome b5 + 2 H2O (R07486, EC 1.14.19.20). Catalysed by Delta7-sterol 5-desaturase: SC5D, 106491711.
5-Dehydroavenasterol <=> Isofucosterol (R07487, EC 1.3.1.21). Catalysed by 7-dehydrocholesterol reductase: DHCR7.
Isofucosterol => beta-Sitosterol. Isofucosterol + NADPH + H+ <=> beta-Sitosterol + NADP+ (R07488, EC 1.3.1.-). Catalysed by Delta24-sterol reductase: DHCR24.
Episterol => 5-Dehydroepisterol. Episterol + 2 Ferrocytochrome b5 + Oxygen + 2 H+ <=> 5-Dehydroepisterol + 2 Ferricytochrome b5 + 2 H2O (R07491, EC 1.14.19.20). Catalysed by Delta7-sterol 5-desaturase: SC5D, 106491711.
5-Dehydroepisterol <=> 24-Methylenecholesterol (R07492, EC 1.3.1.21). Catalysed by 7-dehydrocholesterol reductase: DHCR7.
24-Methylenecholesterol => Campesterol. 24-Methylenecholesterol + NADPH + H+ <=> Campesterol + NADP+ (R07493, EC 1.3.1.-). Catalysed by Delta24-sterol reductase: DHCR24.
Vitamin D3 => Calcidiol. Calcidiol + [Oxidized NADPH---hemoprotein reductase] + H2O <=> Vitamin D3 + [Reduced NADPH---hemoprotein reductase] + Oxygen (R03611, EC 1.14.14.24). Catalysed by vitamin D 25-hydroxylase: 106497145.
Episterol => 5,7,24(28)-Ergostatrienol. Episterol + 2 Ferrocytochrome b5 + Oxygen + 2 H+ <=> 5,7,24(28)-Ergostatrienol + 2 Ferricytochrome b5 + 2 H2O (R07505). Catalysed by Delta7-sterol 5-desaturase: SC5D, 106491711.
24-Methylenecholesterol => 24-epi-Campesterol. 24-Methylenecholesterol + NADPH + H+ <=> 24-epi-Campesterol + NADP+ (R11096, EC 1.3.1.-). Catalysed by Delta24-sterol reductase: DHCR24.
Lanosterol <=> 24,25-Dihydrolanosterol. Lanosterol + NADPH + H+ <=> 24,25-Dihydrolanosterol + NADP+ (R03689, EC 1.3.1.72). Catalysed by Delta24-sterol reductase: DHCR24.
Lanosterol => 4,4-Dimethyl-5alpha-cholesta-8,14,24-trien-3beta-ol. Lanosterol + 6 Reduced ferredoxin + 6 H+ + 3 Oxygen <=> 4,4-Dimethyl-5alpha-cholesta-8,14,24-trien-3beta-ol + Formate + 6 Oxidized ferredoxin + 4 H2O (R12323, EC 1.14.15.36). Catalysed by sterol 14alpha-demethylase: 106483616.
14-Demethyllanosterol <=> 4,4-Dimethyl-5alpha-cholesta-8-en-3beta-ol. 14-Demethyllanosterol + NADPH + H+ <=> 4,4-Dimethyl-5alpha-cholesta-8-en-3beta-ol + NADP+ (R07499, EC 1.3.1.72). Catalysed by Delta24-sterol reductase: DHCR24.
7-Dehydrodesmosterol <=> 7-Dehydrocholesterol. 7-Dehydrodesmosterol + NADPH + H+ <=> 7-Dehydrocholesterol + NADP+ (R07507, EC 1.3.1.72). Catalysed by Delta24-sterol reductase: DHCR24.
Lathosterol <=> 5alpha-Cholesta-7,24-dien-3beta-ol. Lathosterol + NADP+ <=> 5alpha-Cholesta-7,24-dien-3beta-ol + NADPH + H+ (R05703, EC 1.3.1.72). Catalysed by Delta24-sterol reductase: DHCR24.
Cholesterol <=> Desmosterol. Cholesterol + NADP+ <=> Desmosterol + H+ + NADPH (R01457, EC 1.3.1.72). Catalysed by Delta24-sterol reductase: DHCR24.
Cholesterol <=> Cholesterol ester. Acyl-CoA + Cholesterol <=> CoA + Cholesterol ester (R01461, EC 2.3.1.26). Catalysed by sterol O-acyltransferase: SOAT1 (106484966).
Cholesterol ester => Cholesterol. Cholesterol ester + H2O <=> Cholesterol + Fatty acid (R01462, EC 3.1.1.13). Catalysed by lysosomal acid lipase/cholesteryl ester hydrolase: 106495301, LIPA (106487829), 106487831, 106487834; bile salt-stimulated lipase: CEL (106483759).
Calcidiol => Secalciferol. Calcidiol + 2 Reduced adrenal ferredoxin + 2 H+ + Oxygen <=> Secalciferol + 2 Oxidized adrenal ferredoxin + H2O (R09516, EC 1.14.15.16). Catalysed by vitamin D3 24-hydroxylase: 106491745.
Calcitriol => Calcitetrol. Calcitriol + 2 Reduced adrenal ferredoxin + 2 H+ + Oxygen <=> Calcitetrol + 2 Oxidized adrenal ferredoxin + H2O (R09515, EC 1.14.15.16). Catalysed by vitamin D3 24-hydroxylase: 106491745.

Compounds on the reference map, across all species:
Cholesterol; trans,trans-Farnesyl diphosphate; Squalene; (S)-2,3-Epoxysqualene; 7-Dehydrocholesterol; Lathosterol; Calcidiol; Calcitriol; Ergosterol; Lanosterol; beta-Sitosterol; Campesterol; Desmosterol; Cycloartenol; Obtusifoliol; Cycloeucalenol; Cholesterol ester; Presqualene diphosphate; 5alpha-Cholest-8-en-3beta-ol; Fecosterol; 4alpha-Methylzymosterol; 7-Dehydrodesmosterol; 14-Demethyllanosterol; 24,25-Dihydrolanosterol; Zymosterol; 5alpha-Cholesta-7,24-dien-3beta-ol; Ergosta-5,7,22,24(28)-tetraen-3beta-ol; Vitamin D2; Stigmasterol; Vitamin D3; Secalciferol; Brassicasterol; Isofucosterol; 24-Methylidenecycloartanol; 4,4-Dimethyl-5alpha-cholesta-8,14,24-trien-3beta-ol; 4alpha-Methyl-5alpha-ergosta-8,14,24(28)-trien-3beta-ol; 24-Methylenelophenol; 24-Ethylidenelophenol; 4alpha-Methylfecosterol; Episterol; 5-Dehydroepisterol; 24-Methylenecholesterol; Delta7-Avenasterol; 5-Dehydroavenasterol; 4alpha-Methylzymosterol-4-carboxylate; 3-Keto-4-methylzymosterol; 4,4-Dimethyl-5alpha-cholesta-8-en-3beta-ol; Calcitetrol; 24-epi-Campesterol; 4alpha-Carboxy-5alpha-cholesta-8,24-dien-3beta-ol; 3beta-Hydroxy-4beta,14alpha-dimethyl-9beta,19-cyclo-5alpha-ergost-24(24(1))-en-4alpha-carboxylate; 3beta-Hydroxyergosta-7,24(24(1))-dien-4alpha-carboxylate; 4alpha-Carboxy-stigmasta-7,24(24(1))-dien-3beta-ol; Cycloeucalenone; Episterone; Avenastenone; Zymosterone

Related pathways:
Primary bile acid biosynthesis; Steroid hormone biosynthesis; Terpenoid backbone biosynthesis
